(S)-allantoin degradation in Oryzias latipes

Class: Nitrogen metabolism. Proteins placed by automatic annotation (unreviewed entries).

Sub-pathway: allantoate from (S)-allantoin
Step 1 of 1: allantoinase (EC 3.5.2.5). Genes: zgc:103559 (A0A3B3I556)
  (S)-allantoin + H2O = allantoate + H(+) [RHEA:17029]
